Organism: Medicago truncatula
Source: PlantRegMap
Method: promoter scan with the factor's binding motif, no further support

Genes with the motif in their promoter (816):
Medtr0005s0110, Medtr0005s0160, Medtr0009s0390, Medtr0011s0270, Medtr0012s0280, Medtr0015s0140, Medtr0017s0200, Medtr0018s0170, Medtr0018s0310, Medtr0019s0040, Medtr0020s0130, Medtr0021s0130, Medtr0022s0300, Medtr0024s0250, Medtr0030s0170, Medtr0030s0380, Medtr0039s0090, Medtr0057s0130, Medtr0063s0100, Medtr0080s0090, Medtr0097s0010, Medtr0100s0150, Medtr0124s0070, Medtr0126s0110, Medtr0136s0020,
Medtr0137s0070, Medtr0176s0050, Medtr0229s0020, Medtr0229s0030, Medtr0236s0020, Medtr0252s0030, Medtr0273s0050, Medtr0287s0060, Medtr0337s0020, Medtr0428s0040, Medtr0443s0060, Medtr0499s0020, Medtr0528s0010, Medtr0552s0020, Medtr0633s0010, Medtr0690s0010, Medtr0691s0020, Medtr0697s0010, Medtr0794s0010, Medtr0938s0010, Medtr1062s0010, Medtr1386s0010, Medtr1589s0010, Medtr1857s0010, Medtr1976s0010,
Medtr1g004980, Medtr1g007440, Medtr1g007450, Medtr1g008310, Medtr1g009780, Medtr1g009920, Medtr1g011730, Medtr1g012740, Medtr1g012890, Medtr1g013340, Medtr1g019550, Medtr1g021010, Medtr1g021020, Medtr1g021027, Medtr1g021230, Medtr1g024975, Medtr1g025720, Medtr1g025900, Medtr1g026560, Medtr1g027580, Medtr1g027680, Medtr1g027690, Medtr1g027710, Medtr1g028200, Medtr1g028280,
Medtr1g028360, Medtr1g028400, Medtr1g028490, Medtr1g029760, Medtr1g031320, Medtr1g036490, Medtr1g038797, Medtr1g040355, Medtr1g040785, Medtr1g040815, Medtr1g040845, Medtr1g041790, Medtr1g043320, Medtr1g045440, Medtr1g046580, Medtr1g053035, Medtr1g053330, Medtr1g053685, Medtr1g054325, Medtr1g054525, Medtr1g054570, Medtr1g054880, Medtr1g054885, Medtr1g055145, Medtr1g055265,
Medtr1g056280, Medtr1g056550, Medtr1g057920, Medtr1g058050, Medtr1g060470, Medtr1g060930, Medtr1g060940, Medtr1g063120, Medtr1g063870, Medtr1g064710, Medtr1g068880, Medtr1g069105, Medtr1g069240, Medtr1g069530, Medtr1g070470, Medtr1g071810, Medtr1g072310, Medtr1g073010, Medtr1g073190, Medtr1g073640, Medtr1g074910, Medtr1g076730, Medtr1g076930, Medtr1g076940, Medtr1g077780,
Medtr1g081420, Medtr1g081540, Medtr1g081610, Medtr1g083290, Medtr1g083750, Medtr1g083885, Medtr1g084740, Medtr1g086030, Medtr1g086080, Medtr1g090707, Medtr1g091420, Medtr1g093140, Medtr1g093300, Medtr1g095900, Medtr1g096730, Medtr1g099320, Medtr1g099850, Medtr1g102590, Medtr1g102920, Medtr1g105020, Medtr1g105090, Medtr1g105865, Medtr1g107045, Medtr1g110270, Medtr1g111350,
Medtr1g111360, Medtr1g111380, Medtr1g115590, Medtr1g492770, Medtr2g005700, Medtr2g005730, Medtr2g007290, Medtr2g007570, Medtr2g008030, Medtr2g008360, Medtr2g008470, Medtr2g009310, Medtr2g009430, Medtr2g010015, Medtr2g010810, Medtr2g011170, Medtr2g011270, Medtr2g012370, Medtr2g016160, Medtr2g016780, Medtr2g019360, Medtr2g019640, Medtr2g022550, Medtr2g022890, Medtr2g023500,
Medtr2g024110, Medtr2g024240, Medtr2g026820, Medtr2g027270, Medtr2g029120, Medtr2g029230, Medtr2g029945, Medtr2g030030, Medtr2g031590, Medtr2g033830, Medtr2g034880, Medtr2g035940, Medtr2g037255, Medtr2g038160, Medtr2g038230, Medtr2g041040, Medtr2g041510, Medtr2g042430, Medtr2g043040, Medtr2g043230, Medtr2g043370, Medtr2g044880, Medtr2g046300, Medtr2g047110, Medtr2g048620,
Medtr2g056180, Medtr2g059200, Medtr2g059470, Medtr2g059780, Medtr2g061670, Medtr2g062350, Medtr2g063837, Medtr2g063873, Medtr2g064810, Medtr2g065840, Medtr2g066980, Medtr2g067980, Medtr2g070580, Medtr2g072250, Medtr2g072470, Medtr2g073480, Medtr2g073640, Medtr2g074820, Medtr2g075950, Medtr2g079960, Medtr2g086500, Medtr2g086730, Medtr2g089230, Medtr2g090520, Medtr2g090555,
Medtr2g094120, Medtr2g094750, Medtr2g096690, Medtr2g097370, Medtr2g101560, Medtr2g102080, Medtr2g103610, Medtr2g103950, Medtr2g105360, Medtr2g437610, Medtr2g460960, Medtr3g005220, Medtr3g007270, Medtr3g010420, Medtr3g010430, Medtr3g011270, Medtr3g012080, Medtr3g012200, Medtr3g016240, Medtr3g016320, Medtr3g019820, Medtr3g023150, Medtr3g027630, Medtr3g028560, Medtr3g030990,
Medtr3g031070, Medtr3g033240, Medtr3g035730, Medtr3g037500, Medtr3g040760, Medtr3g040770, Medtr3g041760, Medtr3g045560, Medtr3g045740, Medtr3g051760, Medtr3g052270, Medtr3g056320, Medtr3g057860, Medtr3g060270, Medtr3g060790, Medtr3g061850, Medtr3g062570, Medtr3g064130, Medtr3g064740, Medtr3g064780, Medtr3g068215, Medtr3g071340, Medtr3g071510, Medtr3g071605, Medtr3g073780,
Medtr3g075220, Medtr3g077590, Medtr3g080670, Medtr3g081050, Medtr3g082190, Medtr3g083240, Medtr3g083460, Medtr3g083570, Medtr3g085280, Medtr3g086150, Medtr3g087910, Medtr3g088250, Medtr3g088465, Medtr3g088475, Medtr3g089640, Medtr3g089970, Medtr3g089977, Medtr3g090210, Medtr3g090860, Medtr3g092435, Medtr3g092670, Medtr3g096840, Medtr3g096970, Medtr3g098510, Medtr3g098970,
Medtr3g099350, Medtr3g100950, Medtr3g101210, Medtr3g102800, Medtr3g104740, Medtr3g106390, Medtr3g106585, Medtr3g106960, Medtr3g107070, Medtr3g107420, Medtr3g107810, Medtr3g108630, Medtr3g108640, Medtr3g108670, Medtr3g109630, Medtr3g110530, Medtr3g111690, Medtr3g112020, Medtr3g115620, Medtr3g116520, Medtr3g117280, Medtr3g408340, Medtr3g415600, Medtr3g435230, Medtr3g435290,
Medtr3g448970, Medtr3g462150, Medtr3g462310, Medtr3g462350, Medtr3g462390, Medtr3g463480, Medtr3g463760, Medtr3g464490, Medtr3g465280, Medtr3g479620, Medtr4g006460, Medtr4g007860, Medtr4g008660, Medtr4g009635, Medtr4g010720, Medtr4g013145, Medtr4g014240, Medtr4g014300, Medtr4g014750, Medtr4g015130, Medtr4g015270, Medtr4g018940, Medtr4g021030, Medtr4g021033, Medtr4g022650,
Medtr4g022950, Medtr4g023920, Medtr4g025850, Medtr4g025930, Medtr4g027305, Medtr4g029050, Medtr4g029320, Medtr4g031010, Medtr4g031150, Medtr4g031190, Medtr4g031770, Medtr4g033145, Medtr4g033330, Medtr4g033395, Medtr4g036080, Medtr4g036170, Medtr4g036215, Medtr4g037005, Medtr4g039680, Medtr4g040310, Medtr4g043640, Medtr4g045730, Medtr4g046870, Medtr4g050760, Medtr4g050762,
Medtr4g051340, Medtr4g051615, Medtr4g051638, Medtr4g052790, Medtr4g053520, Medtr4g056020, Medtr4g056290, Medtr4g057575, Medtr4g058025, Medtr4g059670, Medtr4g061190, Medtr4g062050, Medtr4g062330, Medtr4g062340, Medtr4g063830, Medtr4g063905, Medtr4g065113, Medtr4g065610, Medtr4g067290, Medtr4g067300, Medtr4g068280, Medtr4g070200, Medtr4g070670, Medtr4g074990, Medtr4g074995,
Medtr4g076170, Medtr4g076370, Medtr4g076810, Medtr4g077707, Medtr4g077713, Medtr4g079580, Medtr4g081380, Medtr4g081730, Medtr4g083140, Medtr4g083680, Medtr4g084050, Medtr4g085630, Medtr4g087510, Medtr4g087690, Medtr4g087875, Medtr4g088875, Medtr4g091760, Medtr4g092850, Medtr4g093140, Medtr4g093580, Medtr4g094488, Medtr4g095630, Medtr4g095730, Medtr4g098830, Medtr4g099020,
Medtr4g100730, Medtr4g102890, Medtr4g104860, Medtr4g104980, Medtr4g105070, Medtr4g106410, Medtr4g106980, Medtr4g107780, Medtr4g107990, Medtr4g108250, Medtr4g108870, Medtr4g112610, Medtr4g112790, Medtr4g113090, Medtr4g113710, Medtr4g113960, Medtr4g113990, Medtr4g114070, Medtr4g114643, Medtr4g114940, Medtr4g116340, Medtr4g116880, Medtr4g117540, Medtr4g118590, Medtr4g120760,
Medtr4g124795, Medtr4g126040, Medtr4g126080, Medtr4g128840, Medtr4g130810, Medtr4g132430, Medtr4g134510, Medtr4g134920, Medtr4g451275, Medtr4g478140, Medtr5g004980, Medtr5g005870, Medtr5g007630, Medtr5g008955, Medtr5g009960, Medtr5g010400, Medtr5g010660, Medtr5g010850, Medtr5g011060, Medtr5g011210, Medtr5g012270, Medtr5g012920, Medtr5g014810, Medtr5g015350, Medtr5g015850,
Medtr5g018060, Medtr5g018510, Medtr5g020670, Medtr5g021030, Medtr5g022670, Medtr5g022880, Medtr5g025340, Medtr5g028350, Medtr5g029550, Medtr5g029935, Medtr5g030490, Medtr5g031270, Medtr5g032370, Medtr5g032870, Medtr5g034450, Medtr5g035850, Medtr5g036290, Medtr5g036360, Medtr5g037080, Medtr5g037590, Medtr5g039130, Medtr5g039600, Medtr5g040340, Medtr5g040660, Medtr5g040960,
Medtr5g042320, Medtr5g042410, Medtr5g043230, Medtr5g045520, Medtr5g046430, Medtr5g046945, Medtr5g047670, Medtr5g055720, Medtr5g058470, Medtr5g059820, Medtr5g060990, Medtr5g061460, Medtr5g061560, Medtr5g061825, Medtr5g062890, Medtr5g063740, Medtr5g065130, Medtr5g065140, Medtr5g066430, Medtr5g067460, Medtr5g070100, Medtr5g071780, Medtr5g072970, Medtr5g073300, Medtr5g073830,
Medtr5g074190, Medtr5g077080, Medtr5g077710, Medtr5g078070, Medtr5g080480, Medtr5g082000, Medtr5g083150, Medtr5g083860, Medtr5g085705, Medtr5g086040, Medtr5g086650, Medtr5g088770, Medtr5g088850, Medtr5g089090, Medtr5g089880, Medtr5g090690, Medtr5g091130, Medtr5g091980, Medtr5g092160, Medtr5g092220, Medtr5g092250, Medtr5g092350, Medtr5g093220, Medtr5g093460, Medtr5g093880,
Medtr5g094370, Medtr5g094840, Medtr5g095220, Medtr5g095540, Medtr5g095660, Medtr5g097550, Medtr5g097910, Medtr5g099130, Medtr5g459010, Medtr5g464750, Medtr6g004700, Medtr6g004710, Medtr6g004860, Medtr6g006800, Medtr6g008140, Medtr6g009200, Medtr6g011820, Medtr6g012640, Medtr6g013130, Medtr6g015455, Medtr6g015950, Medtr6g016295, Medtr6g017165, Medtr6g018650, Medtr6g022460,
Medtr6g024120, Medtr6g027030, Medtr6g027790, Medtr6g028110, Medtr6g029260, Medtr6g029420, Medtr6g033465, Medtr6g033935, Medtr6g034655, Medtr6g034935, Medtr6g036593, Medtr6g037080, Medtr6g037090, Medtr6g037820, Medtr6g042090, Medtr6g045187, Medtr6g046760, Medtr6g048290, Medtr6g053200, Medtr6g053270, Medtr6g053790, Medtr6g055020, Medtr6g057740, Medtr6g059810, Medtr6g065700,
Medtr6g069410, Medtr6g071317, Medtr6g071985, Medtr6g072730, Medtr6g074880, Medtr6g076210, Medtr6g076220, Medtr6g077950, Medtr6g078410, Medtr6g078865, Medtr6g079520, Medtr6g081340, Medtr6g082730, Medtr6g082940, Medtr6g083190, Medtr6g083980, Medtr6g084150, Medtr6g084470, Medtr6g084940, Medtr6g088460, Medtr6g088715, Medtr6g444930, Medtr6g445600, Medtr6g452480, Medtr6g452670,
Medtr6g464160, Medtr6g464330, Medtr6g464570, Medtr6g470940, Medtr7g005390, Medtr7g006370, Medtr7g007510, Medtr7g007580, Medtr7g009070, Medtr7g010220, Medtr7g010440, Medtr7g011560, Medtr7g011950, Medtr7g012860, Medtr7g013140, Medtr7g013350, Medtr7g013600, Medtr7g014340, Medtr7g016640, Medtr7g016800, Medtr7g016910, Medtr7g018420, Medtr7g021780, Medtr7g022750, Medtr7g024120,
Medtr7g024495, Medtr7g026215, Medtr7g027013, Medtr7g027120, Medtr7g028435, Medtr7g032370, Medtr7g032430, Medtr7g033395, Medtr7g033705, Medtr7g033715, Medtr7g033765, Medtr7g034100, Medtr7g034295, Medtr7g035290, Medtr7g037795, Medtr7g050390, Medtr7g056243, Medtr7g056257, Medtr7g056670, Medtr7g056727, Medtr7g060370, Medtr7g060770, Medtr7g062790, Medtr7g063090, Medtr7g068140,
Medtr7g068940, Medtr7g069430, Medtr7g076350, Medtr7g077710, Medtr7g078710, Medtr7g079840, Medtr7g080550, Medtr7g081280, Medtr7g081340, Medtr7g082590, Medtr7g082600, Medtr7g083330, Medtr7g083730, Medtr7g084110, Medtr7g085340, Medtr7g085490, Medtr7g086370, Medtr7g087140, Medtr7g088040, Medtr7g088560, Medtr7g088950, Medtr7g090360, Medtr7g090775, Medtr7g091290, Medtr7g096060,
Medtr7g097200, Medtr7g099830, Medtr7g100030, Medtr7g101220, Medtr7g101810, Medtr7g102510, Medtr7g102990, Medtr7g104250, Medtr7g105000, Medtr7g105660, Medtr7g105870, Medtr7g108150, Medtr7g110410, Medtr7g110790, Medtr7g110820, Medtr7g111040, Medtr7g112140, Medtr7g114260, Medtr7g115530, Medtr7g117920, Medtr7g407000, Medtr7g451170, Medtr7g451500, Medtr8g005060, Medtr8g007195,
Medtr8g007235, Medtr8g009322, Medtr8g010090, Medtr8g012380, Medtr8g012390, Medtr8g012400, Medtr8g012580, Medtr8g012705, Medtr8g012775, Medtr8g014700, Medtr8g014870, Medtr8g015790, Medtr8g016260, Medtr8g017100, Medtr8g018100, Medtr8g018980, Medtr8g019730, Medtr8g024680, Medtr8g027565, Medtr8g027905, Medtr8g027955, Medtr8g027970, Medtr8g028280, Medtr8g028460, Medtr8g028880,
Medtr8g028920, Medtr8g030500, Medtr8g031250, Medtr8g031900, Medtr8g032040, Medtr8g032690, Medtr8g033000, Medtr8g035990, Medtr8g040680, Medtr8g040690, Medtr8g040910, Medtr8g041650, Medtr8g042330, Medtr8g042440, Medtr8g042470, Medtr8g044940, Medtr8g052205, Medtr8g055880, Medtr8g056100, Medtr8g061890, Medtr8g062550, Medtr8g067533, Medtr8g067980, Medtr8g068840, Medtr8g069660,
Medtr8g069895, Medtr8g069925, Medtr8g072340, Medtr8g072350, Medtr8g072510, Medtr8g073130, Medtr8g074730, Medtr8g074920, Medtr8g075195, Medtr8g075300, Medtr8g078100, Medtr8g078710, Medtr8g087130, Medtr8g090125, Medtr8g090280, Medtr8g094290, Medtr8g094590, Medtr8g095080, Medtr8g095090, Medtr8g095110, Medtr8g096410, Medtr8g097100, Medtr8g098445, Medtr8g099300, Medtr8g099320,
Medtr8g099325, Medtr8g099765, Medtr8g099810, Medtr8g099900, Medtr8g102040, Medtr8g103420, Medtr8g104390, Medtr8g105740, Medtr8g432470, Medtr8g465970, Medtr8g466030, Medtr8g468290, Medtr8g468450, Medtr8g468940, Medtr8g469140, Medtr8g469150

Regulon: Medtr4g094588 targets
